Organism: Chara braunii

Inferred computationally, by protein orthology, from the curated rice pathway; names of forms and residue numbers follow that pathway's proteins.

Steps in order:

(1) aspartate kinase
Inputs: L-Asp + ATP
Outputs: L-aspartyl-4-phosphate + ADP
Location: cytosol
Catalysed by: aspartate kinase, aspartate kinase activity (EC 2.7.2.4)
Where:
  L-Asp = L-aspartate(1-)
  L-aspartyl-4-phosphate = 4-phospho-L-aspartic acid
  aspartate kinase = any of CBR_g29552, CBR_g26412
Leads to: step 2
Leads on, in another pathway, to: aspartate-semialdehyde dehydrogenase plastidic

(2) aspartate-semialdehyde dehydrogenase
Inputs: L-aspartyl-4-phosphate + NADPH + H+
Outputs: L-aspartate-semialdehyde + NADP+ + Pi
Location: cytosol
Catalysed by: aspartate-semialdehyde dehydrogenase, aspartate-semialdehyde dehydrogenase (NADP+) activity (EC 1.2.1.11)
Where:
  L-aspartate-semialdehyde = L-aspartic 4-semialdehyde
  aspartate-semialdehyde dehydrogenase = any of CBR_g5649, CBR_g30041
Leads to: step 3
Leads on, in another pathway, to: dihydrodipicolinate synthase

(3) homoserine dehydrogenase
Inputs: L-aspartate-semialdehyde + H+ + NAD(P)H
Outputs: homoserine + NAD(P)+
Location: cytosol
Catalysed by: homoserine dehydrogenase, homoserine dehydrogenase activity (EC 1.1.1.3)
Where:
  NAD(P)H = any of NADH, NADPH
  homoserine = L-homoserine
  NAD(P)+ = any of NAD+, NADP+
  homoserine dehydrogenase = any of CBR_g24080, CBR_g26412

Participating genes (5): CBR_g24080, CBR_g26412, CBR_g29552, CBR_g30041, CBR_g5649

Pathway: Homoserine biosynthesis
Plant Reactome R-CBA-1119295; GO: L-homoserine biosynthetic process (GO:0009090)

Part of: Amino acid biosynthesis